One subsystem of Sinorhizobium fredii CCBAU45436 (CarolinSchulte/bacteroid-metabolism), a genome-scale metabolic model of Ensifer fredii: 3 reactions.

1. Fixed ammonia transport
   fixedNH3 [cytosol] -> fixedNH3 [extracellular space]

2. Zinc transport
   Zn2+ [cytosol] <-> Zn2+ [extracellular space]

3. H2 diffusion out
   H2 [cytosol] -> H2 [extracellular space]

Subsystem: Transport; Symbiosis